Organism: Triticum turgidum
Source: MapMan bin assignment (PLAZA 5.0)

Genes assigned to this bin (2):
- TRITD4Bv1G144240
- TRITD4Av1G025580

MapMan bin: Protein translocation > nucleus > nucleocytoplasmic transport > nuclear pore complex (NPC) > outer ring > scaffold nucleoporin (NUP133)
Identifier: 23.5.1.1.1.3
Parent bin: Protein translocation > nucleus > nucleocytoplasmic transport > nuclear pore complex (NPC) > outer ring
